# Phytohormone action > gibberellin > perception and signal transduction > substrate adaptor *(SLY1/2) of SCF E3 ubiquitin ligase activity

Organism: Solanum tuberosum
Source: MapMan bin assignment (Mercator4 v7, UniTato)

Genes assigned to this bin (4):
Soltu.DM.05G017630 Soltu.DM.07G015690 Soltu.DM.09G019470 Soltu.DM.04G033150

Identifier: 10.6.2.3
Parent bin: Phytohormone action > gibberellin > perception and signal transduction
